Pathway: Teichoic acid biosynthesis - Bacillus paralicheniformis
KEGG pathway blh00552
Organism: Bacillus paralicheniformis (Prokaryotes > Bacteria > Bacilli > Bacillus)
Projected from a reference pathway through KEGG orthologs, so not all of it need apply to this organism.
Class: Metabolism > Glycan biosynthesis and metabolism

Teichoic acids (TAs) are a class of cell surface glycopolymers found in the cell wall of Gram-positive bacteria. They are anionic polymers consisting of glycerol phosphate (GroP) or ribitol phosphate (RboP) repeat units linked by phosphodiester bonds. There are two types of teichoic acids: wall teichoic acid (WTA), which is attached to peptidoglycan by a disaccharide linkage unit, and lipoteichoic acid (LTA), which is attached to the plasma membrane by the Glc-DAG anchor. The repat units of both WTA and LTA may further be modified by glycosyl residues and/or D-alanine esters, generating structural variations.

Reactions:
di-trans,poly-cis-Undecaprenyl diphosphate => di-trans,poly-cis-Undecaprenyl phosphate. di-trans,poly-cis-Undecaprenyl diphosphate + H2O <=> di-trans,poly-cis-Undecaprenyl phosphate + Orthophosphate (R05627, EC 3.6.1.27). Catalysed by undecaprenyl-diphosphatase: upkA (BaLi_c13450), uppP (BaLi_c33720); undecaprenyl-diphosphatase: bcrC1 (BaLi_c26210), bcrC2 (BaLi_c38960).
UDP-N-acetyl-D-glucosamine + di-trans,poly-cis-Undecaprenyl phosphate => beta-GlcNAc-P-undecaprenol. UDP-N-acetyl-D-glucosamine + di-trans,poly-cis-Undecaprenyl phosphate <=> UDP + beta-GlcNAc-P-undecaprenol (R12808). Catalysed by lipoteichoic acid polyisoprenyl-phosphate beta-N-acetylglucosaminyltransferase: csbB (BaLi_c09850).
beta-GlcNAc-P-undecaprenol + Polyglycerolphosphate lipoteichoic acid => (DAG)1 (Glc)2 (GlcNAc)1 (Gro)2 (*)1 (P)2. n beta-GlcNAc-P-undecaprenol + Polyglycerolphosphate lipoteichoic acid <=> n di-trans,poly-cis-Undecaprenyl phosphate + G13185 (R12811). Catalysed by lipoteichoic acid glycosylation protein: yfhO (BaLi_c09870).
D-Alanine + (DAG)1 (Glc)2 (GlcNAc)1 (Gro)2 (*)1 (P)2 => (Ala)1 (DAG)1 (Glc)2 (GlcNAc)1 (Gro)2 (*)1 (P)2. ATP + D-Alanine + G13185 <=> AMP + Diphosphate + G13186 (R12812, EC 6.1.1.13). Catalysed by D-alanine--poly(phosphoribitol) ligase subunit 1: dltA (BaLi_c40890); membrane protein involved in D-alanine export: dltB (BaLi_c40900); D-alanine transfer protein: dltD (BaLi_c40920); D-alanine--poly(phosphoribitol) ligase subunit 2: dltC (BaLi_c40910).
D-Alanine + (DAG)1 (Gal)2 (Glc)1 (Gro)2 (*)1 (P)2 => (Ala)1 (DAG)1 (Gal)2 (Glc)1 (Gro)2 (*)1 (P)2. ATP + D-Alanine + G13192 <=> AMP + Diphosphate + G13193 (R12904, EC 6.1.1.13). Catalysed by D-alanine--poly(phosphoribitol) ligase subunit 1: dltA; membrane protein involved in D-alanine export: dltB; D-alanine transfer protein: dltD; D-alanine--poly(phosphoribitol) ligase subunit 2: dltC.
UDP-N-acetyl-D-glucosamine + di-trans,poly-cis-Undecaprenyl phosphate => N-Acetyl-alpha-D-glucosaminyl-diphospho-ditrans,octacis-undecaprenol. UDP-N-acetyl-D-glucosamine + di-trans,poly-cis-Undecaprenyl phosphate <=> N-Acetyl-alpha-D-glucosaminyl-diphospho-ditrans,octacis-undecaprenol + UMP (R12859, EC 2.7.8.33). Catalysed by UDP-GlcNAc:undecaprenyl-phosphate/decaprenyl-phosphate GlcNAc-1-phosphate transferase: tagO (BaLi_c37970).
N-Acetyl-alpha-D-glucosaminyl-diphospho-ditrans,octacis-undecaprenol + UDP-N-acetyl-D-mannosamine => N-Acetyl-beta-D-mannosaminyl-(1->4)-N-acetyl-alpha-D-glucosaminyl-diphospho-ditrans,octacis-undecaprenol. UDP-N-acetyl-D-mannosamine + N-Acetyl-alpha-D-glucosaminyl-diphospho-ditrans,octacis-undecaprenol <=> N-Acetyl-beta-D-mannosaminyl-(1->4)-N-acetyl-alpha-D-glucosaminyl-diphospho-ditrans,octacis-undecaprenol + UDP (R06129, EC 2.4.1.187). Catalysed by N-acetylglucosaminyldiphosphoundecaprenol N-acetyl-beta-D-mannosaminyltransferase: tagA (BaLi_c38310).
N-Acetyl-beta-D-mannosaminyl-(1->4)-N-acetyl-alpha-D-glucosaminyl-diphospho-ditrans,octacis-undecaprenol + CDP-glycerol => 4-O-[(2R)-1-Glycerophospho]-N-acetyl-beta-D-mannosaminyl-(1->4)-N-acetyl-alpha-D-glucosaminyl-diphospho-ditrans,octacis-undecaprenol. CDP-glycerol + N-Acetyl-beta-D-mannosaminyl-(1->4)-N-acetyl-alpha-D-glucosaminyl-diphospho-ditrans,octacis-undecaprenol <=> CMP + 4-O-[(2R)-1-Glycerophospho]-N-acetyl-beta-D-mannosaminyl-(1->4)-N-acetyl-alpha-D-glucosaminyl-diphospho-ditrans,octacis-undecaprenol (R12860, EC 2.7.8.44). Catalysed by teichoic acid glycerol-phosphate primase: tagB (BaLi_c38320).
CDP-glycerol + 4-O-[(2R)-1-Glycerophospho]-N-acetyl-beta-D-mannosaminyl-(1->4)-N-acetyl-alpha-D-glucosaminyl-diphospho-ditrans,octacis-undecaprenol => PolyGroP-WTA. n CDP-glycerol + 4-O-[(2R)-1-Glycerophospho]-N-acetyl-beta-D-mannosaminyl-(1->4)-N-acetyl-alpha-D-glucosaminyl-diphospho-ditrans,octacis-undecaprenol <=> n CMP + PolyGroP-WTA (R12861, EC 2.7.8.12). Catalysed by CDP-glycerol glycerophosphotransferase: BaLi_c38210, BaLi_c38280, tagF (BaLi_c38290).
D-Alanine + alpha-Glycosylated WTA => (Ala)1 (Glc)1 (GlcNAc)1 (Gro)2 (ManNAc)1 (*)1 (P)2 (PP-Und)1. ATP + D-Alanine + alpha-Glycosylated WTA <=> AMP + Diphosphate + G13180 (R12863, EC 6.1.1.13). Catalysed by D-alanine--poly(phosphoribitol) ligase subunit 1: dltA; membrane protein involved in D-alanine export: dltB; D-alanine transfer protein: dltD; D-alanine--poly(phosphoribitol) ligase subunit 2: dltC.
D-Alanine + beta-Glycosylated WTA => (Ala)1 (Glc)1 (GlcNAc)1 (Gro)1 (ManNAc)1 (Rib-ol)2 (*)1 (P)3 (PP-Und)1. ATP + D-Alanine + beta-Glycosylated WTA <=> AMP + Diphosphate + G13171 (R12867, EC 6.1.1.13). Catalysed by D-alanine--poly(phosphoribitol) ligase subunit 1: dltA; membrane protein involved in D-alanine export: dltB; D-alanine transfer protein: dltD; D-alanine--poly(phosphoribitol) ligase subunit 2: dltC.
D-Alanine + alpha-O-GlcNAcylated WTA => (Ala)1 (GlcNAc)2 (Gro)2 (ManNAc)1 (Rib-ol)1 (*)1 (P)3 (PP-Und)1. ATP + D-Alanine + alpha-O-GlcNAcylated WTA <=> AMP + Diphosphate + G13175 (R12871, EC 6.1.1.13). Catalysed by D-alanine--poly(phosphoribitol) ligase subunit 1: dltA; membrane protein involved in D-alanine export: dltB; D-alanine transfer protein: dltD; D-alanine--poly(phosphoribitol) ligase subunit 2: dltC.
D-Alanine + beta-O-GlcNAcylated WTA => (Ala)1 (GlcNAc)2 (Gro)2 (ManNAc)1 (Rib-ol)1 (*)1 (P)3 (PP-Und)1. ATP + D-Alanine + beta-O-GlcNAcylated WTA <=> AMP + Diphosphate + G13177 (R12873, EC 6.1.1.13). Catalysed by D-alanine--poly(phosphoribitol) ligase subunit 1: dltA; membrane protein involved in D-alanine export: dltB; D-alanine transfer protein: dltD; D-alanine--poly(phosphoribitol) ligase subunit 2: dltC.
D-Alanine + (GlcNAc)2 (Gro)2 (ManNAc)1 (Rib-ol)1 (*)1 (P)3 (PP-Und)1 => (Ala)1 (GlcNAc)2 (Gro)2 (ManNAc)1 (Rib-ol)1 (*)1 (P)3 (PP-Und)1. ATP + D-Alanine + G13178 <=> AMP + Diphosphate + G13179 (R12875, EC 6.1.1.13). Catalysed by D-alanine--poly(phosphoribitol) ligase subunit 1: dltA; membrane protein involved in D-alanine export: dltB; D-alanine transfer protein: dltD; D-alanine--poly(phosphoribitol) ligase subunit 2: dltC.
UDP-D-glucose + 1,2-Diacyl-sn-glycerol => beta-Glc-DAG. UDP-D-glucose + 1,2-Diacyl-sn-glycerol <=> UDP + beta-Glc-DAG (R12898, EC 2.4.1.315). Catalysed by processive 1,2-diacylglycerol beta-glucosyltransferase: ugtP (BaLi_c24180), ykoN (BaLi_c33690).
UDP-D-glucose + beta-Glc-DAG => Glc2-DAG. UDP-D-glucose + beta-Glc-DAG <=> UDP + Glc2-DAG (R12899, EC 2.4.1.315). Catalysed by processive 1,2-diacylglycerol beta-glucosyltransferase: ugtP, ykoN.
Phosphatidylglycerol + Glc2-DAG => GroP-Glc2DAG. Phosphatidylglycerol + Glc2-DAG <=> 1,2-Diacyl-sn-glycerol + GroP-Glc2DAG (R12900, EC 2.7.8.20). Catalysed by lipoteichoic acid synthase: ltaS1 (BaLi_c08950), yqgS (BaLi_c27410), yvgJ (BaLi_c35890), ltaS2 (BaLi_c41550).
Phosphatidylglycerol + GroP-Glc2DAG => Polyglycerolphosphate lipoteichoic acid. n Phosphatidylglycerol + GroP-Glc2DAG <=> n 1,2-Diacyl-sn-glycerol + Polyglycerolphosphate lipoteichoic acid (R12901). Catalysed by lipoteichoic acid synthase: ltaS1, yqgS, yvgJ, ltaS2.
Phosphatidylglycerol + GroP-Gal-Glc-DAG => Polyglycerolphosphate lipoteichoic acid. n Phosphatidylglycerol + GroP-Gal-Glc-DAG <=> n 1,2-Diacyl-sn-glycerol + Polyglycerolphosphate lipoteichoic acid (R12813). Catalysed by lipoteichoic acid synthase: ltaS1, yqgS, yvgJ, ltaS2.

Other genes on the map:
BaLi_c05360: cell envelope-like transcriptional attenuator [K01005; EC 2.7.8.-]
BaLi_c25370: putative transcriptional regulator [K01005; EC 2.7.8.-]
yvhJ (BaLi_c37950): putative membrane-bound transcriptional regulator YvhJ [K01005; EC 2.7.8.-]
lytR (BaLi_c38100): membrane-bound transcriptional regulator LytR [K01005; EC 2.7.8.-]
ywtF (BaLi_c38450): putative transcriptional regulator YwtF [K01005; EC 2.7.8.-]
